D-Amino acid metabolism - Aeromonas rivipollensis
KEGG pathway arv00470
Organism: Aeromonas rivipollensis (Prokaryotes > Bacteria > other Gammaproteobacteria > Aeromonas)
Derived from the reference map by orthology, which does not show that the pathway is active here.
Class: Metabolism > Metabolism of other amino acids

Reactions:
  L-Arginine <=> D-Arginine (R00567, EC 5.1.1.10). Catalysed by amino-acid racemase: C7N77_00365; amino-acid racemase: alr (C7N77_16915).
  L-Alanine <=> D-Alanine (R00401, EC 5.1.1.1). Catalysed by alanine racemase: alr (C7N77_08520).
  D-Alanine => D-Alanyl-D-alanine. ATP + 2 D-Alanine <=> ADP + Orthophosphate + D-Alanyl-D-alanine (R01150, EC 6.3.2.4). Catalysed by D-alanine-D-alanine ligase: C7N77_13540.
  L-Glutamine <=> D-Glutamine (R00579, EC 5.1.1.10). Catalysed by amino-acid racemase: C7N77_00365; amino-acid racemase: alr.
  D-Glutamine => D-Glutamate. D-Glutamine + H2O <=> D-Glutamate + Ammonia (R01579, EC 3.5.1.2). Catalysed by glutaminase: C7N77_20600.
  D-Glutamate => UDP-N-acetylmuramoyl-L-alanyl-D-glutamate. ATP + UDP-N-acetylmuramoyl-L-alanine + D-Glutamate <=> ADP + Orthophosphate + UDP-N-acetylmuramoyl-L-alanyl-D-glutamate (R02783, EC 6.3.2.9). Catalysed by UDP-N-acetylmuramoylalanine--D-glutamate ligase: C7N77_06320.
  L-Glutamate <=> D-Glutamate (R00260, EC 5.1.1.3). Catalysed by glutamate racemase: C7N77_03810.
  L-Serine <=> D-Serine (R00589, EC 5.1.1.10). Catalysed by amino-acid racemase: C7N77_00365; amino-acid racemase: alr.
  D-Serine <=> Pyruvate. D-Serine <=> Pyruvate + Ammonia (R00221, EC 4.3.1.18). Catalysed by D-serine dehydratase: C7N77_10490.
  L-Ornithine <=> D-Ornithine (R00672, EC 5.1.1.10). Catalysed by amino-acid racemase: C7N77_00365; amino-acid racemase: alr.
  D-Phenylalanine => Phenylpyruvate. D-Phenylalanine + H2O + Quinone <=> Phenylpyruvate + Ammonia + Hydroquinone (R01374, EC 1.4.5.1). Catalysed by D-amino-acid dehydrogenase: C7N77_13160.
  L-Cysteine <=> D-Cysteine (R00903, EC 5.1.1.10). Catalysed by amino-acid racemase: C7N77_00365; amino-acid racemase: alr.
  LL-2,6-Diaminoheptanedioate <=> meso-2,6-Diaminoheptanedioate (R02735, EC 5.1.1.7). Catalysed by diaminopimelate epimerase: C7N77_02255.
  meso-2,6-Diaminoheptanedioate => L-Lysine. meso-2,6-Diaminoheptanedioate <=> L-Lysine + CO2 (R00451, EC 4.1.1.20). Catalysed by diaminopimelate decarboxylase: lysA (C7N77_02260).
  L-Lysine <=> D-Lysine (R00460, EC 5.1.1.10). Catalysed by amino-acid racemase: C7N77_00365; amino-acid racemase: alr.
